AMP biosynthesis via salvage pathway in Gluconacetobacter liquefaciens

Class: Purine metabolism. Proteins placed by automatic annotation (unreviewed entries).

Sub-pathway: AMP from ADP
Step 1 of 1: adenylate kinase (EC 2.7.4.3). Genes: adk (C7453_105159, A0A370G3H0)
  AMP + ATP = 2 ADP [RHEA:12973]

Sub-pathway: AMP from adenine
Step 1 of 1: adenine phosphoribosyltransferase (EC 2.4.2.7). Genes: apt (C7453_101281, A0A370G9T0)
  AMP + diphosphate = 5-phospho-alpha-D-ribose 1-diphosphate + adenine [RHEA:16609]
